Butanoate metabolism in [Eubacterium] cellulosolvens 6

Class: Lipid metabolism. Proteins placed by automatic annotation (unreviewed entries).

Member. Genes: EubceDRAFT1_0432 (I5AR61), EubceDRAFT1_2019 (I5AVG9)
  butanoate + acetyl-CoA = butanoyl-CoA + acetate [RHEA:30071]
Other members. Genes: EubceDRAFT1_0429 (I5AR58)
